L-leucine biosynthesis in Rhodobium orientis

Class: Amino-acid biosynthesis. Proteins placed by automatic annotation (unreviewed entries).

Sub-pathway: L-leucine from 3-methyl-2-oxobutanoate
Step 1 of 4: 2-isopropylmalate synthase (EC 2.3.3.13). Genes: leuA (CH339_17825, A0A327JGL8)
  3-methyl-2-oxobutanoate + acetyl-CoA + H2O = (2S)-2-isopropylmalate + CoA + H(+) [RHEA:21524]
Step 2 of 4: 3-isopropylmalate dehydratase (EC 4.2.1.33). Genes: leuD (CH339_18420, A0A327JI23), leuC (CH339_09695, A0A327JMB9), leuC (CH339_06315, A0A327JQE2)
  (2R,3S)-3-isopropylmalate = (2S)-2-isopropylmalate [RHEA:32287]
Step 3 of 4: 3-isopropylmalate dehydrogenase (EC 1.1.1.85). Genes: leuB (CH339_14485, A0A327JIU9)
  (2R,3S)-3-isopropylmalate + NAD(+) = 4-methyl-2-oxopentanoate + CO2 + NADH [RHEA:32271]
Step 4 of 4: branched-chain-amino-acid transaminase (EC 2.6.1.42). Genes: ilvE (CH339_00570, A0A327JU63)
  L-isoleucine + 2-oxoglutarate = (S)-3-methyl-2-oxopentanoate + L-glutamate [RHEA:24801]
  L-valine + 2-oxoglutarate = 3-methyl-2-oxobutanoate + L-glutamate [RHEA:24813]
  L-leucine + 2-oxoglutarate = 4-methyl-2-oxopentanoate + L-glutamate [RHEA:18321]
